Nucleotide metabolism > purines > catabolism > S-allantoin synthase (TTL)
Oryza sativa ssp. japonica, MapMan bin assignment (PLAZA 5.0)

Identifier: 6.1.5.6
Parent bin: Nucleotide metabolism > purines > catabolism

Genes assigned to this bin (1):
- LOC4333020 (uric acid degradation bifunctional protein TTL)
